A KEGG organism pathway
Organism: Roseovarius indicus (Prokaryotes > Bacteria > Alphaproteobacteria > Roseovarius)
The steps and any description are KEGG's general ones. This genome's genes are matched to them by orthology.

Reactions
- Acetyl-CoA => Malonyl-CoA. ATP + Acetyl-CoA + HCO3- <=> ADP + Orthophosphate + Malonyl-CoA (R00742, EC 6.4.1.2). Catalysed by acetyl-CoA/propionyl-CoA/long-chain acyl-CoA carboxylase, biotin carboxylase, biotin carboxyl carrier protein: accA1_5 (RIdsm_05457).
- Malonyl-CoA + Acyl-carrier protein => Malonyl-[acyl-carrier protein]. Malonyl-CoA + Acyl-carrier protein <=> CoA + Malonyl-[acyl-carrier protein] (R01626, EC 2.3.1.39). Catalysed by [acyl-carrier-protein] S-malonyltransferase: fabD (RIdsm_02274), pksC (RIdsm_04373).
- Very-long-chain acyl-CoA => Very-long-chain alpha-carboxyacyl-CoA. ATP + Very-long-chain acyl-CoA + HCO3- <=> ADP + Orthophosphate + Very-long-chain alpha-carboxyacyl-CoA (R13256, EC 6.4.1.-). Catalysed by acetyl-CoA/propionyl-CoA/long-chain acyl-CoA carboxylase, biotin carboxylase, biotin carboxyl carrier protein: accA1_5.
- Apo-[acyl-carrier protein] => Acyl-carrier protein. CoA + Apo-[acyl-carrier protein] <=> Adenosine 3',5'-bisphosphate + Acyl-carrier protein (R01625, EC 2.7.8.7). Catalysed by holo-[acyl-carrier protein] synthase: acpS (RIdsm_00530).

Other genes on the map
- acpP_2 (RIdsm_02816): Acyl carrier protein [K02078]
- acpP_1 (RIdsm_02276): Acyl carrier protein [K02078]

The pathway described above: Mycolic acid biosynthesis - Roseovarius indicus
KEGG pathway rid00074
Class: Metabolism > Lipid metabolism

Mycolic acids are alpha-alkyl, beta-hydroxy long-chain fatty acids, which are essential components of the cell walls of mycobacteria and related bacteria such as Nocardia and Rhodococcus. The structures of mycolic acids are composed of a meromycolic chain and an alpha-branch. Functional groups and carbon chain lengths vary depending on the genus, species and strain levels of bacteria. Corynebacteria also synthesize mycolic acids, called corynomycolic acids, which are shorter and less modified than mycobacterial mycolic acids. In mycobacteria, the biosynthetic pathway starts with de novo synthesis and elongation of fatty acids by FAS I and FAS II, respectively. FAS II products undergo further elongation, desaturation and modification to produce meromycolic acids, while carboxylation of very-long-chain acyl-CoA further elongated by FAS I yields carboxyacyl-CoA (alpha-branch). Mycolic beta-ketoester formed by condensation of the activated meromycolic chain and the carboxylated acyl chain, upon reduction, leads to the mature mycolate, TMM (trehalose monomycolate). Mycolyltransferase (Ag85) then catalyzes the transfer of a mycolate from TMM to the cell wall arabinogalactan and to other TMMs to form mAGP and TDM (trehalose dimycolate), respectively.
